Organism: Mycolicibacterium hippocampi. Proteins placed by automatic annotation (unreviewed entries).

Sub-pathway: L-homocysteine from S-adenosyl-L-homocysteine
Step 1 of 1: adenosylhomocysteinase (EC 3.13.2.1). Genes: ahcY (MHIP_24630, A0A7I9ZLR5), ahcY (HLY00_4410, A0A850PQQ7)
  S-adenosyl-L-homocysteine + H2O = L-homocysteine + adenosine [RHEA:21708]

Pathway: L-homocysteine biosynthesis (amino-acid biosynthesis) in Mycolicibacterium hippocampi.
